Trehalose biosynthesis in Streptomyces bungoensis

Class: Glycan biosynthesis. Proteins placed by automatic annotation (unreviewed entries).

Member: trehalose-phosphatase (EC 3.1.3.12). Genes: AQJ66_08195 (A0A101T830)
  alpha,alpha-trehalose 6-phosphate + H2O = alpha,alpha-trehalose + phosphate [RHEA:23420]
Other members. Genes: AQJ66_01155 (A0A101TDA5)
